L-threonine biosynthesis in Salmonella enterica subsp. enterica serovar Typhimurium str. LT2

Class: Amino-acid biosynthesis. Proteins placed by automatic annotation (unreviewed entries).

Sub-pathway: L-threonine from L-aspartate
Step 1 of 5: aspartate kinase (EC 2.7.2.4). Genes: lysC (STM4220, Q8ZKI5)
  L-aspartate + ATP = 4-phospho-L-aspartate + ADP [RHEA:23776]
Step 1 of 5: aspartate kinase (EC 2.7.2.4); homoserine dehydrogenase (EC 1.1.1.3). Genes: metL (STM4101, Q8ZKN4), thrA (STM0002, Q8ZS19)
  L-aspartate + ATP = 4-phospho-L-aspartate + ADP [RHEA:23776]
  L-homoserine + NAD(+) = L-aspartate 4-semialdehyde + NADH + H(+) [RHEA:15757]
  L-homoserine + NADP(+) = L-aspartate 4-semialdehyde + NADPH + H(+) [RHEA:15761]
Step 5 of 5: threonine synthase (EC 4.2.3.1). Genes: thrC (STM0004, Q8ZS18)
  O-phospho-L-homoserine + H2O = L-threonine + phosphate [RHEA:10840]
